Peptidoglycan biosynthesis in Streptococcus anginosus subsp. whileyi CCUG 39159

Class: Cell wall biogenesis. Proteins placed by automatic annotation (unreviewed entries).

Member: tetrahydrofolate synthase (EC 6.3.2.17). Genes: folC (HMPREF1043_2195, I0S7N2), folC (HMPREF1043_2304, I0SGP5)
  (6S)-5,6,7,8-tetrahydrofolyl-(gamma-L-Glu)(n) + L-glutamate + ATP = (6S)-5,6,7,8-tetrahydrofolyl-(gamma-L-Glu)(n+1) + ADP + phosphate + H(+) [RHEA:10580]
Member: D-alanine--D-alanine ligase (EC 6.3.2.4). Genes: ddl (HMPREF1043_1306, I0SDX5)
  2 D-alanine + ATP = D-alanyl-D-alanine + ADP + phosphate + H(+) [RHEA:11224]
Member: UDP-N-acetylmuramate dehydrogenase (EC 1.3.1.98). Genes: murB (HMPREF1043_1205, I0SI32)
  UDP-N-acetyl-alpha-D-muramate + NADP(+) = UDP-N-acetyl-3-O-(1-carboxyvinyl)-alpha-D-glucosamine + NADPH + H(+) [RHEA:12248]
Member: glutamate racemase (EC 5.1.1.3). Genes: murI (HMPREF1043_0662, I0S632)
  L-glutamate = D-glutamate [RHEA:12813]
Member: UDP-N-acetylmuramoyl-L-alanine--D-glutamate ligase (EC 6.3.2.9). Genes: murD (HMPREF1043_0780, I0SK69)
  UDP-N-acetyl-alpha-D-muramoyl-L-alanine + D-glutamate + ATP = UDP-N-acetyl-alpha-D-muramoyl-L-alanyl-D-glutamate + ADP + phosphate + H(+) [RHEA:16429]
Member: UDP-N-acetylmuramoyl-L-alanyl-D-glutamate--L-lysine ligase (EC 6.3.2.7). Genes: murE (HMPREF1043_0806, I0SK80)
  UDP-N-acetyl-alpha-D-muramoyl-L-alanyl-D-glutamate + L-lysine + ATP = UDP-N-acetyl-alpha-D-muramoyl-L-alanyl-gamma-D-glutamyl-L-lysine + ADP + phosphate + H(+) [RHEA:17969]
Member: UDP-N-acetylglucosamine 1-carboxyvinyltransferase (EC 2.5.1.7). Genes: murA (HMPREF1043_1575, I0SBE6), murA (HMPREF1043_2011, I0SJ15)
  phosphoenolpyruvate + UDP-N-acetyl-alpha-D-glucosamine = UDP-N-acetyl-3-O-(1-carboxyvinyl)-alpha-D-glucosamine + phosphate [RHEA:18681]
Member: phospho-N-acetylmuramoyl-pentapeptide-transferase (EC 2.7.8.13). Genes: mraY (HMPREF1043_1852, I0SKH1)
  UDP-N-acetyl-alpha-D-muramoyl-L-alanyl-gamma-D-glutamyl-L-lysyl-D-alanyl-D-alanine + di-trans,octa-cis-undecaprenyl phosphate = Mur2Ac(oyl-L-Ala-gamma-D-Glu-L-Lys-D-Ala-D-Ala)-di-trans,octa-cis-undecaprenyl diphosphate + UMP [RHEA:21920]
Member: undecaprenyldiphospho-muramoylpentapeptide beta-N-acetylglucosaminyltransferase (EC 2.4.1.227). Genes: murG (HMPREF1043_0781, I0SK87)
  Mur2Ac(oyl-L-Ala-gamma-D-Glu-L-Lys-D-Ala-D-Ala)-di-trans,octa-cis-undecaprenyl diphosphate + UDP-N-acetyl-alpha-D-glucosamine = beta-D-GlcNAc-(1->4)-Mur2Ac(oyl-L-Ala-gamma-D-Glu-L-Lys-D-Ala-D-Ala)-di-trans,octa-cis-undecaprenyl diphosphate + UDP + H(+) [RHEA:23192]
Member: UDP-N-acetylmuramate--L-alanine ligase (EC 6.3.2.8). Genes: murC (HMPREF1043_0646, I0S612)
  UDP-N-acetyl-alpha-D-muramate + L-alanine + ATP = UDP-N-acetyl-alpha-D-muramoyl-L-alanine + ADP + phosphate + H(+) [RHEA:23372]
Member: UDP-N-acetylmuramoyl-tripeptide--D-alanyl-D-alanine ligase (EC 6.3.2.10). Genes: murF (HMPREF1043_1307, I0SE57)
  D-alanyl-D-alanine + UDP-N-acetyl-alpha-D-muramoyl-L-alanyl-gamma-D-glutamyl-meso-2,6-diaminopimelate + ATP = UDP-N-acetyl-alpha-D-muramoyl-L-alanyl-gamma-D-glutamyl-meso-2,6-diaminopimeloyl-D-alanyl-D-alanine + ADP + phosphate + H(+) [RHEA:28374]
  UDP-N-acetyl-alpha-D-muramoyl-L-alanyl-gamma-D-glutamyl-L-lysine + D-alanyl-D-alanine + ATP = UDP-N-acetyl-alpha-D-muramoyl-L-alanyl-gamma-D-glutamyl-L-lysyl-D-alanyl-D-alanine + ADP + phosphate + H(+) [RHEA:16085]
Member: lipid II isoglutaminyl synthase (glutamine-hydrolyzing) (EC 6.3.5.13); glutaminase (EC 3.5.1.2). Genes: gatD (HMPREF1043_1231, I0SI20)
  beta-D-GlcNAc-(1->4)-Mur2Ac(oyl-L-Ala-gamma-D-Glu-L-Lys-D-Ala-D-Ala)-di-trans,octa-cis-undecaprenyl diphosphate + L-glutamine + ATP + H2O = beta-D-GlcNAc-(1->4)-Mur2Ac(oyl-L-Ala-D-isoglutaminyl-L-Lys-D-Ala-D-Ala)-di-trans,octa-cis-undecaprenyl diphosphate + L-glutamate + ADP + phosphate + H(+) [RHEA:57928]
  L-glutamine + H2O = L-glutamate + NH4(+) [RHEA:15889]
Member: lipid II isoglutaminyl synthase (glutamine-hydrolyzing) (EC 6.3.5.13). Genes: murT (HMPREF1043_1230, I0SHW9)
  beta-D-GlcNAc-(1->4)-Mur2Ac(oyl-L-Ala-gamma-D-Glu-L-Lys-D-Ala-D-Ala)-di-trans,octa-cis-undecaprenyl diphosphate + L-glutamine + ATP + H2O = beta-D-GlcNAc-(1->4)-Mur2Ac(oyl-L-Ala-D-isoglutaminyl-L-Lys-D-Ala-D-Ala)-di-trans,octa-cis-undecaprenyl diphosphate + L-glutamate + ADP + phosphate + H(+) [RHEA:57928]
  beta-D-GlcNAc-(1->4)-Mur2Ac(oyl-L-Ala-gamma-D-O-P-Glu-L-Lys-D-Ala-D-Ala)-di-trans,octa-cis-undecaprenyl diphosphate + NH4(+) = beta-D-GlcNAc-(1->4)-Mur2Ac(oyl-L-Ala-D-isoglutaminyl-L-Lys-D-Ala-D-Ala)-di-trans,octa-cis-undecaprenyl diphosphate + phosphate + H(+) [RHEA:57932]
  beta-D-GlcNAc-(1->4)-Mur2Ac(oyl-L-Ala-gamma-D-Glu-L-Lys-D-Ala-D-Ala)-di-trans,octa-cis-undecaprenyl diphosphate + ATP = beta-D-GlcNAc-(1->4)-Mur2Ac(oyl-L-Ala-gamma-D-O-P-Glu-L-Lys-D-Ala-D-Ala)-di-trans,octa-cis-undecaprenyl diphosphate + ADP [RHEA:59488]
Other members. Genes: HMPREF1043_0464 (I0SDK2)
